Vesicle trafficking > post-Golgi trafficking > coat protein recruiting > ARF-GTPase activation > class II ARF-GAP protein
Brassica oleracea, MapMan bin assignment (PLAZA 5.0)

Identifier: 22.3.2.3.2
Parent bin: Vesicle trafficking > post-Golgi trafficking > coat protein recruiting > ARF-GTPase activation

Genes assigned to this bin (13):
- BolC2t07815H
- BolC1t01135H
- BolC7t43545H
- BolC3t14132H
- BolC9t57341H
- BolC4t22642H
- BolC4t25456H
- BolC8t50502H
- BolC4t27899H
- BolC7t45431H
- BolC3t14832H
- BolC5t33609H
- BolC1t04621H
